MapMan bin: Coenzyme metabolism > iron-sulfur cluster assembly machineries > mitochondrial ISC system > transfer phase > INDL component
Species: Ostreococcus lucimarinus
Database: MapMan bin assignment (Mercator4 X4, Ensembl Plants 39)
Identifier: 7.11.2.2.3
Parent bin: Coenzyme metabolism > iron-sulfur cluster assembly machineries > mitochondrial ISC system > transfer phase

Genes assigned to this bin (1):
- OSTLU_16185 (hypothetical protein)
